Organism: Brachypodium distachyon
Source: MapMan bin assignment (PLAZA 5.0)

Microtubular network (106):
Bradi1g03461, Bradi4g35930, Bradi5g14807, LOC100820841, LOC100821091, LOC100821477, LOC100821686, LOC100821831, LOC100821877, LOC100822273, LOC100822348, LOC100822416, LOC100822754, LOC100822812, LOC100823629, LOC100824014, LOC100824025, LOC100824176, LOC100824480, LOC100824487, LOC100824605, LOC100824732, LOC100824848, LOC100824880, LOC100825500,
LOC100825688, LOC100825805, LOC100826059, LOC100826160, LOC100826935, LOC100827305, LOC100827455, LOC100827543, LOC100827675, LOC100827816, LOC100828536, LOC100828626, LOC100828670, LOC100828747, LOC100828795, LOC100828907, LOC100828916, LOC100829114, LOC100829397, LOC100829627, LOC100829843, LOC100830051, LOC100830111, LOC100831114, LOC100832207,
LOC100832224, LOC100832573, LOC100832781, LOC100833008, LOC100833292, LOC100833519, LOC100834039, LOC100834049, LOC100834075, LOC100834158, LOC100834164, LOC100834196, LOC100834389, LOC100834413, LOC100834494, LOC100834705, LOC100835018, LOC100835055, LOC100835359, LOC100836144, LOC100836602, LOC100836722, LOC100836813, LOC100836883, LOC100837030,
LOC100837257, LOC100837548, LOC100838180, LOC100838344, LOC100838849, LOC100839446, LOC100839555, LOC100839948, LOC100840250, LOC100840427, LOC100840566, LOC100840860, LOC100841561, LOC100842099, LOC100842131, LOC100842573, LOC100842649, LOC100843442, LOC100843456, LOC100843534, LOC100843836, LOC100844023, LOC100844119, LOC100844828, LOC100845290,
LOC100845643, LOC100846010, LOC100846179, LOC100846194, LOC100846685, LOC100846768

Microfilament network (114):
Bradi2g41977, LOC100821308, LOC100821426, LOC100821470, LOC100821516, LOC100821711, LOC100821725, LOC100821905, LOC100822123, LOC100822132, LOC100822489, LOC100822654, LOC100822745, LOC100822767, LOC100823532, LOC100823536, LOC100823545, LOC100823618, LOC100823871, LOC100824212, LOC100825023, LOC100825247, LOC100825513, LOC100825546, LOC100825630,
LOC100825940, LOC100826202, LOC100826389, LOC100826533, LOC100826726, LOC100827108, LOC100827161, LOC100827534, LOC100828345, LOC100828515, LOC100828969, LOC100828987, LOC100828999, LOC100829655, LOC100830731, LOC100830926, LOC100831443, LOC100831539, LOC100831673, LOC100831731, LOC100831996, LOC100832283, LOC100832378, LOC100832480, LOC100832636,
LOC100832691, LOC100833080, LOC100833105, LOC100833217, LOC100833447, LOC100833638, LOC100834057, LOC100834124, LOC100834364, LOC100834406, LOC100834554, LOC100834658, LOC100834758, LOC100835209, LOC100835294, LOC100835760, LOC100835882, LOC100835958, LOC100836088, LOC100836127, LOC100836151, LOC100836350, LOC100836528, LOC100836631, LOC100837359,
LOC100837756, LOC100837757, LOC100837883, LOC100837949, LOC100838034, LOC100838643, LOC100838733, LOC100838755, LOC100839676, LOC100839680, LOC100839752, LOC100840402, LOC100840551, LOC100840595, LOC100840633, LOC100841116, LOC100841231, LOC100841266, LOC100841680, LOC100841717, LOC100841760, LOC100841909, LOC100842555, LOC100842834, LOC100843028,
LOC100843681, LOC100843703, LOC100843846, LOC100844363, LOC100844554, LOC100845088, LOC100845577, LOC100846284, LOC100846379, LOC100846407, LOC100846890, LOC104583718, LOC106866247, LOC112271117

Actin and tubulin folding (24):
- Bradi2g26420
- LOC100821102 (T-complex protein 1 subunit beta)
- LOC100821619 (prefoldin subunit 6)
- LOC100825020 (probable prefoldin subunit 5)
- LOC100826061 (T-complex protein 1 subunit alpha)
- LOC100828406 (tubulin-folding cofactor C)
- LOC100830440 (T-complex protein 1 subunit epsilon)
- LOC100830938 (tubulin-folding cofactor A)
- LOC100831054 (T-complex protein 1 subunit eta)
- LOC100831080 (T-complex protein 1 subunit theta)
- LOC100831360 (prefoldin subunit 1)
- LOC100831645 (tubulin-folding cofactor A)
- LOC100833189 (T-complex protein 1 subunit zeta 1)
- LOC100835308 (T-complex protein 1 subunit gamma)
- LOC100835407 (tubulin-folding cofactor E)
- LOC100835771 (probable prefoldin subunit 2)
- LOC100836278 (ADP-ribosylation factor-like protein 2)
- LOC100836301 (T-complex protein 1 subunit alpha)
- LOC100838006 (tubulin-folding cofactor D)
- LOC100839656 (tubulin-folding cofactor B)
- LOC100840540 (T-complex protein 1 subunit delta)
- LOC100840600 (T-complex protein 1 subunit epsilon)
- LOC100843110 (probable prefoldin subunit 3)
- LOC100843129 (probable prefoldin subunit 4)

Nuclear dynamics (16):
- Bradi5g13061
- LOC100826355 (WPP domain-interacting protein 1)
- LOC100826502 (uncharacterized LOC100826502)
- LOC100829196 (protein CROWDED NUCLEI 1)
- LOC100829845 (protein SINE1)
- LOC100831344 (SUN domain-containing protein 2)
- LOC100834403 (protein CROWDED NUCLEI 4)
- LOC100836954 (SUN domain-containing protein 5)
- LOC100839747 (protein SINE1)
- LOC100840902 (SUN domain-containing protein 4)
- LOC100841518 (WPP domain-interacting tail-anchored protein 1)
- LOC100841838 (nuclear envelope-associated protein 2)
- LOC100842057 (nuclear pore complex protein NUP1)
- LOC100842905 (WPP domain-interacting protein 2)
- LOC100843043 (SUN domain-containing protein 1)
- LOC100846879 (uncharacterized LOC100846879)

Plastid movement (10):
- LOC100844500 (protein WEAK CHLOROPLAST MOVEMENT UNDER BLUE LIGHT 1)
- LOC100830416 (protein CHUP1, chloroplastic)
- LOC100823767 (protein PLASTID MOVEMENT IMPAIRED 2)
- LOC100823366 (glutaredoxin domain-containing cysteine-rich protein CG12206)
- LOC100846715 (protein PLASTID MOVEMENT IMPAIRED 1-RELATED 1)
- LOC100821686 (kinesin-like protein KIN-14L)
- LOC100825529 (protein PLASTID MOVEMENT IMPAIRED 1)
- LOC100830146 (protein PLASTID MOVEMENT IMPAIRED 1)
- LOC100833432 (J domain-containing protein required for chloroplast accumulation response 1)
- LOC100844650 (protein WEAK CHLOROPLAST MOVEMENT UNDER BLUE LIGHT 1)

Membrane-cell wall interface (2):
LOC100830202, LOC100831681

Endoplasmic membrane interface (11):
- LOC100821088 (vesicle-associated protein 2-2)
- LOC100821628 (vesicle-associated protein 1-2)
- LOC100828092 (vesicle-associated protein 1-3)
- LOC100829658 (uncharacterized LOC100829658)
- LOC100832149 (vesicle-associated protein 1-2)
- LOC100839057 (vesicle-associated protein 1-3)
- LOC100840333 (vesicle-associated protein 1-2)
- LOC100840595 (protein NETWORKED 3C)
- LOC100841035 (vesicle-associated protein 2-1)
- LOC100842157 (vesicle-associated protein 1-3)
- LOC100843224 (vesicle-associated protein 1-2)

MapMan bin: Cytoskeleton organisation
Identifier: 20
Child terms with annotated genes: Cytoskeleton organisation > microtubular network (106); Cytoskeleton organisation > microfilament network (114); Cytoskeleton organisation > actin and tubulin folding (24); Cytoskeleton organisation > nuclear dynamics (16); Cytoskeleton organisation > plastid movement (10); Cytoskeleton organisation > cytoskeleton-plasma membrane-cell wall interface (2); Cytoskeleton organisation > endoplasmic reticulum-cytoskeleton-plasma membrane interface (11)
